A KEGG organism pathway
Organism: Cololabis saira (Pacific saury) (Eukaryotes > Animals > Fishes > other Teleostei)
Projected from a reference pathway through KEGG orthologs, so not all of it need apply to this organism.

Reaction sequence 1
Step 1: Acetyl-CoA <=> Acetoacetyl-CoA. 2 Acetyl-CoA <=> CoA + Acetoacetyl-CoA (R00238, EC 2.3.1.9). Catalysed by acetyl-CoA C-acetyltransferase: acat1 (133459871), acat2 (133464481).
Step 2: Acetoacetyl-CoA + Acetyl-CoA => (S)-3-Hydroxy-3-methylglutaryl-CoA. (S)-3-Hydroxy-3-methylglutaryl-CoA + CoA <=> Acetyl-CoA + H2O + Acetoacetyl-CoA (R01978, EC 2.3.3.10). Catalysed by hydroxymethylglutaryl-CoA synthase: hmgcs1 (133455546).
Step 3: (S)-3-Hydroxy-3-methylglutaryl-CoA => (R)-Mevalonate. (R)-Mevalonate + CoA + 2 NADP+ <=> (S)-3-Hydroxy-3-methylglutaryl-CoA + 2 NADPH + 2 H+ (R02082, EC 1.1.1.34). Catalysed by hydroxymethylglutaryl-CoA reductase (NADPH): hmgcra (133450784), 133455072.
Step 4: (R)-Mevalonate => (R)-5-Phosphomevalonate. ATP + (R)-Mevalonate <=> ADP + (R)-5-Phosphomevalonate (R02245, EC 2.7.1.36). Catalysed by mevalonate kinase: mvk (133450470).
Step 5: (R)-5-Phosphomevalonate => (R)-5-Diphosphomevalonate. ATP + (R)-5-Phosphomevalonate <=> ADP + (R)-5-Diphosphomevalonate (R03245, EC 2.7.4.2). Catalysed by phosphomevalonate kinase: pmvk (133424879).
Step 6: (R)-5-Diphosphomevalonate => Isopentenyl diphosphate. ATP + (R)-5-Diphosphomevalonate <=> ADP + Orthophosphate + Isopentenyl diphosphate + CO2 (R01121, EC 4.1.1.33). Catalysed by diphosphomevalonate decarboxylase: mvda (133420901).
Step 7: Isopentenyl diphosphate <=> Dimethylallyl diphosphate (R01123, EC 5.3.3.2). Catalysed by isopentenyl-diphosphate Delta-isomerase: idi1 (133423595).

Reaction sequence 2
Step 1: Dimethylallyl diphosphate + Isopentenyl diphosphate => Geranyl diphosphate. Dimethylallyl diphosphate + Isopentenyl diphosphate <=> Diphosphate + Geranyl diphosphate (R01658, EC 2.5.1.1). Catalysed by farnesyl diphosphate synthase: fdps (133441031); geranylgeranyl diphosphate synthase, type III: ggps1 (133463252).
Step 2: Geranyl diphosphate + Isopentenyl diphosphate => trans,trans-Farnesyl diphosphate. Geranyl diphosphate + Isopentenyl diphosphate <=> Diphosphate + trans,trans-Farnesyl diphosphate (R02003, EC 2.5.1.10). Catalysed by farnesyl diphosphate synthase: fdps; geranylgeranyl diphosphate synthase, type III: ggps1.
Step 3: trans,trans-Farnesyl diphosphate + Isopentenyl diphosphate => Geranylgeranyl diphosphate. trans,trans-Farnesyl diphosphate + Isopentenyl diphosphate <=> Diphosphate + Geranylgeranyl diphosphate (R02061, EC 2.5.1.29). Catalysed by geranylgeranyl diphosphate synthase, type III: ggps1.

Further reactions
trans,trans-Farnesyl diphosphate => ditrans,polycis-Polyprenyl diphosphate. trans,trans-Farnesyl diphosphate + n Isopentenyl diphosphate <=> ditrans,polycis-Polyprenyl diphosphate + n Diphosphate (R05556, EC 2.5.1.87). Catalysed by ditrans,polycis-polyprenyl diphosphate synthase: dhdds (133441097); dehydrodolichyl diphosphate syntase complex subunit NUS1: nus1 (133418438).
trans,trans-Farnesyl diphosphate => all-trans-Decaprenyl diphosphate. trans,trans-Farnesyl diphosphate + 7 Isopentenyl diphosphate <=> all-trans-Decaprenyl diphosphate + 7 Diphosphate (R09249, EC 2.5.1.91). Catalysed by decaprenyl-diphosphate synthase subunit 1: pdss1 (133423191); decaprenyl-diphosphate synthase subunit 2: pdss2 (133462492).
trans,trans-Farnesyl diphosphate => S-Farnesyl protein. trans,trans-Farnesyl diphosphate + Protein-cysteine <=> S-Farnesyl protein + Diphosphate (R09844, EC 2.5.1.58). Catalysed by protein farnesyltransferase subunit beta: fntb (133464456); protein farnesyltransferase/geranylgeranyltransferase type-1 subunit alpha: fnta (133447670).
S-Farnesyl protein => Protein C-terminal S-farnesyl-L-cysteine. S-Farnesyl protein + H2O <=> Protein C-terminal S-farnesyl-L-cysteine + Peptide (R09845, EC 3.4.24.84). Catalysed by STE24 endopeptidase: zmpste24 (133462547); intramembrane prenyl-peptidase: rce1a (133420348), 133459510.
Protein C-terminal S-farnesyl-L-cysteine => Protein C-terminal S-farnesyl-L-cysteine methyl ester. S-Adenosyl-L-methionine + Protein C-terminal S-farnesyl-L-cysteine <=> S-Adenosyl-L-homocysteine + Protein C-terminal S-farnesyl-L-cysteine methyl ester (R04496, EC 2.1.1.100). Catalysed by protein-S-isoprenylcysteine O-methyltransferase: icmt (133456902).
Farnesylcysteine => 2-trans,6-trans-Farnesal. Farnesylcysteine + Oxygen + H2O <=> 2-trans,6-trans-Farnesal + L-Cysteine + Hydrogen peroxide (R09562, EC 1.8.3.5, 1.8.3.6). Catalysed by prenylcysteine oxidase / farnesylcysteine lyase: pcyox1 (133455294).

The pathway described above: Terpenoid backbone biosynthesis - Cololabis saira (Pacific saury)
KEGG pathway csai00900
Class: Metabolism > Metabolism of terpenoids and polyketides

Terpenoids, also known as isoprenoids, are a large class of natural products consisting of isoprene (C5) units. There are two biosynthetic pathways, the mevalonate pathway and the non-mevalonate pathway or the MEP/DOXP pathway, for the terpenoid building blocks: isopentenyl diphosphate (IPP) and dimethylallyl diphosphate (DMAPP). The action of prenyltransferases then generates higher-order building blocks: geranyl diphosphate (GPP), farsenyl diphosphate (FPP), and geranylgeranyl diphosphate (GGPP), which are the precursors of monoterpenoids (C10), sesquiterpenoids (C15), and diterpenoids (C20), respectively. Condensation of these building blocks gives rise to the precursors of sterols (C30) and carotenoids (C40). The MEP/DOXP pathway is absent in higher animals and fungi, but in green plants the MEP/DOXP and mevalonate pathways co-exist in separate cellular compartments. The MEP/DOXP pathway, operating in the plastids, is responsible for the formation of essential oil monoterpenes and linalyl acetate, some sesquiterpenes, diterpenes, and carotenoids and phytol. The mevalonate pathway, operating in the cytosol, gives rise to triterpenes, sterols, and most sesquiterpenes.

Modules complete in this genome
C10-C20 isoprenoid biosynthesis, non-plant eukaryotes (M00367)
C5 isoprenoid biosynthesis, mevalonate pathway (M00095)
